MapMan bin: Nutrient uptake > phosphorus assimilation > phosphate uptake > phosphate transporter (PHT1)
Species: Spirodela polyrhiza
Database: MapMan bin assignment (PLAZA 5.0)
Identifier: 25.3.2.1
Parent bin: Nutrient uptake > phosphorus assimilation > phosphate uptake

Genes assigned to this bin (3):
- Spipo16G0039800
- Spipo16G0039500
- Spipo1G0022900
